AGORA2 Butyricimonas virosa DSM 23226: Thiamine metabolism
Organism: Butyricimonas virosa DSM 23226
8 reactions and 12 genes.

1. 4-amino-5-hydroxymethyl-2-methylpyrimidine synthetase
   5-amino-1-(5-phospho-D-ribosyl)imidazole + Water → 4-Amino-5-hydroxymethyl-2-methylpyrimidine + glycolaldehyde + 0.5 O2 + hydrogenphosphate  (cytosol)
   Genes: g.207074.CDS.328
   MetaNetX MNXR80464

2. hydroxymethylpyrimidine kinase (ATP), EC 2.7.1.49
   4-Amino-5-hydroxymethyl-2-methylpyrimidine + ATP → 4-Amino-2-methyl-5-phosphomethylpyrimidine + ADP + proton  (cytosol)
   Genes: g.207074.CDS.509
   MetaNetX MNXR2985

3. phosphomethylpyrimidine kinase, EC 2.7.4.7
   4-Amino-2-methyl-5-phosphomethylpyrimidine + ATP → 2-Methyl-4-amino-5-hydroxymethylpyrimidine diphosphate + ADP  (cytosol)
   Genes: g.207074.CDS.509
   MetaNetX MNXR69768

4. thiamine-phosphate diphosphorylase, EC 2.5.1.3
   2-Methyl-4-amino-5-hydroxymethylpyrimidine diphosphate + 4-Methyl-5-(2-phosphoethyl)-thiazole + proton → Diphosphate + Thiamin monophosphate  (cytosol)
   Genes: g.207074.CDS.1559 or g.207074.CDS.452
   MetaNetX MNXR55960

5. thiamine-phosphate kinase, EC 2.7.4.16
   ATP + Thiamin monophosphate → ADP + Thiamine diphosphate  (cytosol)
   Genes: g.207074.CDS.3325

6. thiazole phosphate synthesis
   ATP + L-cysteine + 1-deoxy-D-xylulose 5-phosphate + L-tyrosine → 4-Hydroxy-benzyl alcohol + 4-Methyl-5-(2-phosphoethyl)-thiazole + L-alanine + AMP + Carbon dioxide + Water + proton + Diphosphate  (cytosol)
   Genes: (g.207074.CDS.608 or g.207074.CDS.3428) and g.207074.CDS.867 and unknown gene and g.207074.CDS.3742 and unknown gene and g.207074.CDS.421
   MetaNetX MNXR69971

7. thiaminase, EC 3.5.99.2
   Water + Thiamin → 4-Amino-5-hydroxymethyl-2-methylpyrimidine + 4-Methyl-5-(2-hydroxyethyl)-thiazole + proton  (cytosol)
   Genes: g.207074.CDS.3170
   MetaNetX MNXR5106

8. hydroxyethylthiazole kinase, EC 2.7.1.50
   4-Methyl-5-(2-hydroxyethyl)-thiazole + ATP → 4-Methyl-5-(2-phosphoethyl)-thiazole + ADP + proton  (cytosol)
   Genes: g.207074.CDS.1623
   MetaNetX MNXR2946